Organism: Spartinivicinus marinus. Proteins placed by automatic annotation (unreviewed entries).

Sub-pathway: UDP from UMP (UMPK route)
Step 1 of 1: UMP kinase (EC 2.7.4.22). Genes: pyrH (H0A36_04805, A0A853HY76)
  UMP + ATP = UDP + ADP [RHEA:24400]

Sub-pathway: CTP from UDP
Step 2 of 2: CTP synthase (glutamine hydrolyzing) (EC 6.3.4.2). Genes: pyrG (H0A36_04890, A0A853ID53)
  UTP + L-glutamine + ATP + H2O = CTP + L-glutamate + ADP + phosphate + 2 H(+) [RHEA:26426]
  UTP + NH4(+) + ATP = CTP + ADP + phosphate + 2 H(+) [RHEA:16597]
  L-glutamine + H2O = L-glutamate + NH4(+) [RHEA:15889]

Pathway: CTP biosynthesis via de novo pathway (pyrimidine metabolism) in Spartinivicinus marinus.
